Thiamine diphosphate biosynthesis in Falsiroseomonas stagni DSM 19981

Class: Cofactor biosynthesis. Proteins placed by automatic annotation (unreviewed entries).

Sub-pathway: thiamine phosphate from 4-amino-2-methyl-5-diphosphomethylpyrimidine and 4-methyl-5-(2-phosphoethyl)-thiazole
Step 1 of 1: thiamine phosphate synthase (EC 2.5.1.3). Genes: thiE (SAMN02745775_102219, A0A1I3Z616)
  2-[(2R,5Z)-2-carboxy-4-methylthiazol-5(2H)-ylidene]ethyl phosphate + 4-amino-2-methyl-5-(diphosphooxymethyl)pyrimidine + 2 H(+) = thiamine phosphate + CO2 + diphosphate [RHEA:47844]
  2-(2-carboxy-4-methylthiazol-5-yl)ethyl phosphate + 4-amino-2-methyl-5-(diphosphooxymethyl)pyrimidine + 2 H(+) = thiamine phosphate + CO2 + diphosphate [RHEA:47848]
  4-methyl-5-(2-phosphooxyethyl)-thiazole + 4-amino-2-methyl-5-(diphosphooxymethyl)pyrimidine + H(+) = thiamine phosphate + diphosphate [RHEA:22328]

Sub-pathway: thiamine diphosphate from thiamine phosphate
Step 1 of 1: thiamine-phosphate kinase (EC 2.7.4.16). Genes: thiL (SAMN02745775_104112, A0A1I4AT83)
  thiamine phosphate + ATP = thiamine diphosphate + ADP [RHEA:15913]

Not placed at a step:
Member: thiazole synthase (EC 2.8.1.10). Genes: thiG (SAMN02745775_110162, A0A1I4DFD5)
  [ThiS sulfur-carrier protein]-C-terminal-Gly-aminoethanethioate + 2-iminoacetate + 1-deoxy-D-xylulose 5-phosphate = [ThiS sulfur-carrier protein]-C-terminal Gly-Gly + 2-[(2R,5Z)-2-carboxy-4-methylthiazol-5(2H)-ylidene]ethyl phosphate + 2 H2O + H(+) [RHEA:26297]
Other members. Genes: SAMN02745775_102309 (A0A1I3Z904)
